Organism: Drosophila sechellia. Proteins placed by automatic annotation (unreviewed entries).

Member: 2-methoxy-6-polyprenyl-1,4-benzoquinol methylase (EC 2.1.1.201). Genes: Dsec\GM11506 (Dsec_GM11506, B4IGP1)
  a 2-methoxy-6-(all-trans-polyprenyl)benzene-1,4-diol + S-adenosyl-L-methionine = a 5-methoxy-2-methyl-3-(all-trans-polyprenyl)benzene-1,4-diol + S-adenosyl-L-homocysteine + H(+) [RHEA:28286]
Member: 4-hydroxybenzoate polyprenyltransferase (EC 2.5.1.39). Genes: Dsec\GM26350 (Dsec_GM26350, B4HLL8)
  an all-trans-polyprenyl diphosphate + 4-hydroxybenzoate = a 4-hydroxy-3-(all-trans-polyprenyl)benzoate + diphosphate [RHEA:44504]
  all-trans-decaprenyl diphosphate + 4-hydroxybenzoate = 4-hydroxy-3-(all-trans-decaprenyl)benzoate + diphosphate [RHEA:44564]
  all-trans-nonaprenyl diphosphate + 4-hydroxybenzoate = 4-hydroxy-3-(all-trans-nonaprenyl)benzoate + diphosphate [RHEA:17709]
Member: 3-demethoxyubiquinol 3-hydroxylase (EC 1.14.99.60). Genes: Dsec\GM12529 (Dsec_GM12529, B4I056)
  a 5-methoxy-2-methyl-3-(all-trans-polyprenyl)benzene-1,4-diol + AH2 + O2 = a 3-demethylubiquinol + A + H2O [RHEA:50908]
Member: 2-methoxy-6-polyprenylphenol 4-hydroxylase (EC 1.14.15.46); 4-hydroxy-3-polyprenylbenzoate 5-hydroxylase (EC 1.14.15.45). Genes: Dsec\GM18018 (Dsec_GM18018, B4I1G9)
  a 2-methoxy-6-(all-trans-polyprenyl)phenol + 2 reduced [2Fe-2S]-[ferredoxin] + O2 + 2 H(+) = a 2-methoxy-6-(all-trans-polyprenyl)benzene-1,4-diol + 2 oxidized [2Fe-2S]-[ferredoxin] + H2O [RHEA:81183]
  a 4-hydroxy-3-(all-trans-polyprenyl)benzoate + 2 reduced [2Fe-2S]-[ferredoxin] + O2 + 2 H(+) = a 3,4-dihydroxy-5-(all-trans-polyprenyl)benzoate + 2 oxidized [2Fe-2S]-[ferredoxin] + H2O [RHEA:81195]
Other members. Genes: Dsec\GM20975 (Dsec_GM20975, B4HR62)

Pathway: ubiquinone biosynthesis (cofactor biosynthesis) in Drosophila sechellia.
